MapMan bin: Coenzyme metabolism > molybdenum cofactor biosynthesis
Species: Magnolia biondii
Database: MapMan bin assignment (PLAZA 5.0)
Identifier: 7.1
Parent bin: Coenzyme metabolism
Child terms with annotated genes: Coenzyme metabolism > molybdenum cofactor biosynthesis > precursor Z biosynthesis (2); Coenzyme metabolism > molybdenum cofactor biosynthesis > molybdopterin biosynthesis (4); Coenzyme metabolism > molybdenum cofactor biosynthesis > molybdenum ion insertion (1)

Coenzyme metabolism > molybdenum cofactor biosynthesis > precursor Z biosynthesis (2):
MBI04_g33961_MAGBIO MBI06_g44795_MAGBIO

Coenzyme metabolism > molybdenum cofactor biosynthesis > molybdopterin biosynthesis (4):
MBI16_g00843_MAGBIO MBI03_g18682_MAGBIO MBI06_g14319_MAGBIO MBI15_g46843_MAGBIO

Coenzyme metabolism > molybdenum cofactor biosynthesis > molybdenum ion insertion (1):
MBI07_g03077_MAGBIO
